NAD(+) biosynthesis in Epilithonimonas hispanica

Class: Cofactor biosynthesis. Proteins placed by automatic annotation (unreviewed entries).

Sub-pathway: iminoaspartate from L-aspartate (oxidase route)
Step 1 of 1: L-aspartate oxidase (EC 1.4.3.16). Genes: nadB (DRF58_08445, A0A3D9CYP6)
  L-aspartate + O2 = iminosuccinate + H2O2 [RHEA:25876]

Sub-pathway: nicotinate D-ribonucleotide from nicotinate
Step 1 of 1: nicotinate phosphoribosyltransferase (EC 6.3.4.21). Genes: pncB (DRF58_03660, A0A3D9D295)
  5-phospho-alpha-D-ribose 1-diphosphate + nicotinate + ATP + H2O = nicotinate beta-D-ribonucleotide + ADP + phosphate + diphosphate [RHEA:36163]

Sub-pathway: quinolinate from iminoaspartate
Step 1 of 1: quinolinate synthase (EC 2.5.1.72). Genes: nadA (DRF58_13530, A0A3D9CSJ8)
  iminosuccinate + dihydroxyacetone phosphate = quinolinate + phosphate + 2 H2O + H(+) [RHEA:25888]

Sub-pathway: nicotinate D-ribonucleotide from quinolinate
Step 1 of 1: nicotinate-nucleotide diphosphorylase (carboxylating) (EC 2.4.2.19). Genes: nadC (DRF58_08450, A0A3D9CYF5)
  nicotinate beta-D-ribonucleotide + CO2 + diphosphate = quinolinate + 5-phospho-alpha-D-ribose 1-diphosphate + 2 H(+) [RHEA:12733]

Sub-pathway: deamido-NAD(+) from nicotinate D-ribonucleotide
Step 1 of 1: nicotinate-nucleotide adenylyltransferase (EC 2.7.7.18). Genes: nadD (DRF58_07175, A0A3D9CZG5)
  nicotinate beta-D-ribonucleotide + ATP + H(+) = deamido-NAD(+) + diphosphate [RHEA:22860]

Sub-pathway: NAD(+) from deamido-NAD(+) (ammonia route)
Step 1 of 1: NAD(+) synthase (EC 6.3.1.5). Genes: nadE (DRF58_02005, A0A3D9D448)
  deamido-NAD(+) + NH4(+) + ATP = AMP + diphosphate + NAD(+) + H(+) [RHEA:21188]
